Siroheme biosynthesis in Rahnella woolbedingensis

Class: Porphyrin-containing compound metabolism. Proteins placed by automatic annotation (unreviewed entries).

Sub-pathway: precorrin-2 from uroporphyrinogen III
Step 1 of 1: uroporphyrinogen-III C-methyltransferase (EC 2.1.1.107); precorrin-2 dehydrogenase (EC 1.3.1.76); sirohydrochlorin ferrochelatase (EC 4.99.1.4). Genes: cobA (D6C13_19005, A0A419N4V3)
  uroporphyrinogen III + 2 S-adenosyl-L-methionine = precorrin-2 + 2 S-adenosyl-L-homocysteine + H(+) [RHEA:32459]
  precorrin-2 + NAD(+) = sirohydrochlorin + NADH + 2 H(+) [RHEA:15613]
  siroheme + 2 H(+) = sirohydrochlorin + Fe(2+) [RHEA:24360]
Step 1 of 1: uroporphyrinogen-III C-methyltransferase (EC 2.1.1.107); sirohydrochlorin ferrochelatase (EC 4.99.1.4); precorrin-2 dehydrogenase (EC 1.3.1.76). Genes: cobA (D6C13_17290, A0A419N5X5)
  uroporphyrinogen III + 2 S-adenosyl-L-methionine = precorrin-2 + 2 S-adenosyl-L-homocysteine + H(+) [RHEA:32459]
  siroheme + 2 H(+) = sirohydrochlorin + Fe(2+) [RHEA:24360]
  precorrin-2 + NAD(+) = sirohydrochlorin + NADH + 2 H(+) [RHEA:15613]
